L-threonine biosynthesis in Dethiosulfovibrio salsuginis

Class: Amino-acid biosynthesis. Proteins placed by automatic annotation (unreviewed entries).

Sub-pathway: L-threonine from L-aspartate
Step 1 of 5: aspartate kinase (EC 2.7.2.4). Genes: SAMN06275492_10231 (A0A1X7IGQ7)
  L-aspartate + ATP = 4-phospho-L-aspartate + ADP [RHEA:23776]
Step 2 of 5: aspartate-semialdehyde dehydrogenase (EC 1.2.1.11). Genes: asd (SAMN06275492_12620, A0A1X7KDZ1)
  L-aspartate 4-semialdehyde + phosphate + NADP(+) = 4-phospho-L-aspartate + NADPH + H(+) [RHEA:24284]
Step 3 of 5: homoserine dehydrogenase (EC 1.1.1.3). Genes: SAMN06275492_12621 (A0A1X7KEW4)
  L-homoserine + NADP(+) = L-aspartate 4-semialdehyde + NADPH + H(+) [RHEA:15761]
Step 4 of 5: homoserine kinase (EC 2.7.1.39). Genes: thrB (SAMN06275492_101312, A0A1X7IBI0)
  L-homoserine + ATP = O-phospho-L-homoserine + ADP + H(+) [RHEA:13985]
Step 5 of 5: threonine synthase (EC 4.2.3.1). Genes: SAMN06275492_101313 (A0A1X7ICK8), SAMN06275492_12324 (A0A1X7KAB1)
  O-phospho-L-homoserine + H2O = L-threonine + phosphate [RHEA:10840]
